# Protein biosynthesis > organelle machinery > mitochondrial ribosome > large ribosomal subunit proteome > component mtRPL4

Organism: Zoysia japonica ssp. nagirizaki
Source: MapMan bin assignment (PLAZA 5.0)

Genes assigned to this bin (1):
- Zjn_sc00096.1.g02340.1.am.mkhc

Identifier: 17.7.1.1.5
Parent bin: Protein biosynthesis > organelle machinery > mitochondrial ribosome > large ribosomal subunit proteome
